Pyrimidine catabolism in Clostridium niameyense DSM 100441
Subsystem of AGORA2 Clostridium niameyense DSM 100441, a genome-scale metabolic model of Clostridium niameyense DSM 100441, version 2.01. It holds 12 reactions and 6 genes.

reaction | equation | compartment | EC | gene rule | PMID
dCMP deaminase irreversible | dCMP + H2O + H+ → dUMP + Ammonium | cytosol | - | BN1711_RS11700 | -
5-Nucleotidase (dUMP) | dUMP + H2O → Deoxyuridine + phosphate | cytosol | 3.1.3.5, 3.1.3.89 | BN1711_RS06310 or BN1711_RS11025 or BN1711_RS11025 | -
DUTP Diphosphatase | dUTP + H2O → dUMP + H+ + Diphosphate | cytosol | 3.6.1.-, 3.6.1.23, 3.6.1.9 | BN1711_RS01570 | -
5-Nucleotidase (UMP) | H2O + UMP → phosphate + Uridine | cytosol | 3.1.3.5 | BN1711_RS06310 or BN1711_RS11025 | -
Pyrimidine-Nucleoside Phosphorylase (Uracil) | phosphate + Uridine ⇌ alpha-D-Ribose 1-phosphate + uracil | cytosol | 2.4.2.2, 2.4.2.3 | BN1711_RS07675 | -
pyrimidine nucleoside phosphorylase cytosine | cytosine + alpha-D-Ribose 1-phosphate ⇌ Cytidine + phosphate | cytosol | 2.4.2.2 | BN1711_RS07675 | -
Cytidine Deaminase | Cytidine + H2O + H+ → Ammonium + Uridine | cytosol | 3.5.4.5 | BN1711_RS03665 | -
5-Nucleotidase (dCMP) | dCMP + H2O → Deoxycytidine + phosphate | cytosol | 3.1.3.5, 3.1.3.89 | BN1711_RS06310 or BN1711_RS11025 | -
Deoxycytidine Deaminase | Deoxycytidine + H2O + H+ → Deoxyuridine + Ammonium | cytosol | 3.5.4.5 | BN1711_RS03665 | -
5-Nucleotidase (CMP) | CMP + H2O → Cytidine + phosphate | cytosol | 3.1.3.5, 3.1.3.91 | BN1711_RS06310 or BN1711_RS11025 | -
5-Nucleotidase (dTMP) | dTMP + H2O → phosphate + Thymidine | cytosol | 3.1.3.35, 3.1.3.5, 3.1.3.89 | BN1711_RS06310 or BN1711_RS11025 | -
Thymidine Phosphorylase | phosphate + Thymidine ⇌ 2-Deoxy-D-ribose 1-phosphate + Thymine | cytosol | 2.4.2.2, 2.4.2.4 | BN1711_RS07675 | -

Genes: BN1711_RS03665, BN1711_RS11700, BN1711_RS01570, BN1711_RS06310, BN1711_RS11025, BN1711_RS07675